Menaquinone biosynthesis in Zymomonas mobilis subsp. mobilis ATCC 10988

Class: Quinol/quinone metabolism. Proteins placed by automatic annotation (unreviewed entries).

Sub-pathway: menaquinol from 1,4-dihydroxy-2-naphthoate
Step 2 of 2: demethylmenaquinone methyltransferase (EC 2.1.1.163); 2-methoxy-6-polyprenyl-1,4-benzoquinol methylase (EC 2.1.1.201). Genes: ubiE (Zmob_0142, A0A0H3FW38)
  a 2-demethylmenaquinol + S-adenosyl-L-methionine = a menaquinol + S-adenosyl-L-homocysteine + H(+) [RHEA:42640]
  a 2-methoxy-6-(all-trans-polyprenyl)benzene-1,4-diol + S-adenosyl-L-methionine = a 5-methoxy-2-methyl-3-(all-trans-polyprenyl)benzene-1,4-diol + S-adenosyl-L-homocysteine + H(+) [RHEA:28286]
